MapMan bin: Vesicle trafficking > post-Golgi trafficking > vesicle tethering > RAB-GTPase membrane association > RAB-GTPase geranylgeranyltransferase (RGT) complex > subunit alpha
Species: Schrenkiella parvula
Database: MapMan bin assignment (PLAZA 5.0)
Identifier: 22.3.4.4.1.1
Parent bin: Vesicle trafficking > post-Golgi trafficking > vesicle tethering > RAB-GTPase membrane association > RAB-GTPase geranylgeranyltransferase (RGT) complex

Genes assigned to this bin (1):
- Sp7g22480
